Organism: Quercus suber

Inferred computationally, by protein orthology, from the curated rice pathway; names of forms and residue numbers follow that pathway's proteins.

Steps (the source gives no order; links and order are inferred where one step's product is used by another):

Reaction 1: Expression of bZIP23 (ABA-dependent)
Outputs: Homologues of OsAREB8
Location: nucleoplasm
Where:
  Homologues of OsAREB8 = any of gene-CFP56_68967, gene-CFP56_46372
Leads to: step 2

Reaction 2: Expression of TOC1 (ABA-dependent)
Outputs: gene-CFP56_62247
Location: nucleoplasm
Activators (+): Homologues of OsAREB8

Reaction 3: Expression of Ehd2 (ABA-dependent)
Outputs: gene-CFP56_53428
Location: nucleoplasm

Reaction 4: Expression of PhyB (ABA-dependent)
Outputs: gene-CFP56_47227
Location: nucleoplasm
Inhibited by: ABA
Where:
  ABA = (+)-abscisate

Participating genes (5): gene-CFP56_46372, gene-CFP56_47227, gene-CFP56_53428, gene-CFP56_62247, gene-CFP56_68967

Pathway: Drought escape (DE) via ABA-dependent pathway
Plant Reactome R-QSU-9928995

Part of: Mild drought